Phytohormone action > auxin > biosynthesis > indole-3-pyruvic acid (IPyA) pathway > tryptophan aminotransferase
Allium sativum, MapMan bin assignment (PLAZA 5.0)

Identifier: 11.2.1.1.1
Parent bin: Phytohormone action > auxin > biosynthesis > indole-3-pyruvic acid (IPyA) pathway

Genes assigned to this bin (5):
- Asa7G01498
- Asa7G01500
- Asa0G05369
- Asa7G01499
- Asa2G06831
